Organism: Amycolatopsis echigonensis. Proteins placed by automatic annotation (unreviewed entries).

Member: ribonucleoside-diphosphate reductase (EC 1.17.4.1). Genes: ATK30_6533 (A0A2N3WP02), ATK30_6532 (A0A2N3WP12)
  a 2'-deoxyribonucleoside 5'-diphosphate + [thioredoxin]-disulfide + H2O = a ribonucleoside 5'-diphosphate + [thioredoxin]-dithiol [RHEA:23252]

Pathway: DNA replication (genetic information processing) in Amycolatopsis echigonensis.
